# Nitrogen metabolism - Trichoplusia ni (cabbage looper)
KEGG pathway tnl00910
Organism: Trichoplusia ni (cabbage looper) (Eukaryotes > Animals > Insects > Lepidoptera)
The steps and any description are KEGG's general ones. This genome's genes are matched to them by orthology.
Class: Metabolism > Energy metabolism

The biological process of the nitrogen cycle is a complex interplay among different microorganisms catalyzing different reactions, where nitrogen is found in various oxidation states ranging from +5 in nitrate to -3 in ammonia. The core nitrogen cycle involves four reduction pathways and two oxidation pathways. Nitrogen fixation is the process of reducing atmospheric molecular nitrogen to ammonia, a biologically useful reduced form incorporated into amino acids and other vital compounds. The ability of fixing atmospheric nitrogen by the nitrogenase enzyme complex is present in restricted prokaryotes (diazotrophs). The other reduction pathways are assimilatory nitrate reduction and dissimilatory nitrate reduction both for conversion to ammonia, and denitrification. Denitrification is a respiration in which nitrate or nitrite is reduced as a terminal electron acceptor under low oxygen or anoxic conditions, producing gaseous nitrogen compounds (N2, NO and N2O) to the atmosphere. The two oxidation pathways are nitrification and anaerobic ammonium oxidation (anammox). Nitrification is the oxidation of ammonia (NH3) with oxygen into nitrite followed by the oxidation of nitrite into nitrate. The first step is performed by ammonia-oxidizing microorganisms (e.g., Nitrosomonas and Nitrosococcus) and the second step by nitrite-oxidizing microorganisms (e.g., Nitrobacter). Anammox is a biochemical process of oxidizing ammonium (NH4+) into dinitrogen gas (N2) using nitrite as an electron acceptor. It occurs in the anammoxosome, a membrane bound compartment inside the cytoplasm, of anammox bacteria (e.g., Planctomycetes).

Reactions
* Ammonia => L-Glutamine. ATP + L-Glutamate + Ammonia <=> ADP + Orthophosphate + L-Glutamine (R00253, EC 6.3.1.2). Catalysed by glutamine synthetase: 113494917, 113496121, 113508771, 113508772.
* L-Glutamate <=> Ammonia. L-Glutamate + NAD+ + H2O <=> 2-Oxoglutarate + Ammonia + NADH + H+ (R00243, EC 1.4.1.3). Catalysed by glutamate dehydrogenase (NAD(P)+): 113496552, Gdh (113496832).
* L-Glutamate <=> Ammonia. L-Glutamate + NADP+ + H2O <=> 2-Oxoglutarate + Ammonia + NADPH + H+ (R00248, EC 1.4.1.3). Catalysed by glutamate dehydrogenase (NAD(P)+): 113496552, Gdh.
* L-Glutamine => L-Glutamate. 2 L-Glutamate + NAD+ <=> L-Glutamine + 2-Oxoglutarate + NADH + H+ (R00093, EC 1.4.1.14). Catalysed by glutamate synthase (NADH): Gogat (113502498).
* CO2 => HCO3-. HCO3- + H+ <=> CO2 + H2O (R10092, EC 4.2.1.1). Catalysed by carbonic anhydrase: CAH1 (113497024), 113500479, CAH9 (113500507), 113500518, CAH3 (113500519), 113500742; carbonic anhydrase: CAHbeta (113492868).

Compounds on the reference map, across all species
Oxygen; CO2; Ammonia; L-Glutamate; Formate; L-Glutamine; Nitrite; Carbamoyl phosphate; Hydroxylamine; Nitrate; HCO3-; Formamide; Nitric oxide; Nitrogen; Nitrile; Nitrous oxide; Cyanate; Carbamate; Hydrazine; Nitroalkane

Related pathways
* Arginine biosynthesis; Alanine, aspartate and glutamate metabolism; Glyoxylate and dicarboxylate metabolism
